L-threonine biosynthesis in Paramesorhizobium deserti

Class: Amino-acid biosynthesis. Proteins placed by automatic annotation (unreviewed entries).

Sub-pathway: L-threonine from L-aspartate
Step 1 of 5: aspartate kinase (EC 2.7.2.4). Genes: ATN84_06705 (A0A135I1S8)
  L-aspartate + ATP = 4-phospho-L-aspartate + ADP [RHEA:23776]
Step 2 of 5: aspartate-semialdehyde dehydrogenase (EC 1.2.1.11). Genes: asd (ATN84_06590, A0A135I1P8)
  L-aspartate 4-semialdehyde + phosphate + NADP(+) = 4-phospho-L-aspartate + NADPH + H(+) [RHEA:24284]
Step 4 of 5: homoserine kinase (EC 2.7.1.39). Genes: thrB (ATN84_00755, A0A135HYY9)
  L-homoserine + ATP = O-phospho-L-homoserine + ADP + H(+) [RHEA:13985]
Step 5 of 5: threonine synthase (EC 4.2.3.1). Genes: ATN84_00710 (A0A135HYU7)
  O-phospho-L-homoserine + H2O = L-threonine + phosphate [RHEA:10840]

Not placed at a step:
Other members. Genes: ATN84_07245 (A0A135HVK6)
